Pathway: beta-Alanine metabolism - Ralstonia pseudosolanacearum GMI1000
KEGG pathway rso00410
Organism: Ralstonia pseudosolanacearum GMI1000 (Prokaryotes > Bacteria > Betaproteobacteria > Ralstonia)
The steps and any description are KEGG's general ones. This genome's genes are matched to them by orthology.
Class: Metabolism > Metabolism of other amino acids

Reactions
Propanoyl-CoA <=> Propenoyl-CoA. Electron-transferring flavoprotein + Propanoyl-CoA <=> Reduced electron-transferring flavoprotein + Propenoyl-CoA (R04432, EC 1.3.8.1). Catalysed by butyryl-CoA dehydrogenase: RSc0274.
Propenoyl-CoA <=> 3-Hydroxypropionyl-CoA. 3-Hydroxypropionyl-CoA <=> Propenoyl-CoA + H2O (R03045, EC 4.2.1.17). Catalysed by enoyl-CoA hydratase: paaF (RSc2872).
3-Oxopropanoate => Acetyl-CoA. 3-Oxopropanoate + CoA + NAD+ <=> Acetyl-CoA + CO2 + NADH + H+ (R00705, EC 1.2.1.18, 1.2.1.27). Catalysed by malonate-semialdehyde dehydrogenase (acetylating) / methylmalonate-semialdehyde dehydrogenase: mmsA (RSp0650), RSc2536, RSp1055.
3-Oxopropanoate => Acetyl-CoA. 3-Oxopropanoate + CoA + NADP+ <=> Acetyl-CoA + CO2 + NADPH + H+ (R00706, EC 1.2.1.18). Catalysed by malonate-semialdehyde dehydrogenase (acetylating) / methylmalonate-semialdehyde dehydrogenase: mmsA, RSc2536, RSp1055.
3-Oxopropanoate <=> beta-Alanine. L-Alanine + 3-Oxopropanoate <=> Pyruvate + beta-Alanine (R00907, EC 2.6.1.18). Catalysed by beta-alanine--pyruvate transaminase: RSp1056.
beta-Alanine <=> 3-Oxopropanoate. beta-Alanine + 2-Oxoglutarate <=> 3-Oxopropanoate + L-Glutamate (R00908, EC 2.6.1.19). Catalysed by 4-aminobutyrate aminotransferase: goaG (RSc0029).
beta-Alanine => Pantothenate. ATP + (R)-Pantoate + beta-Alanine <=> AMP + Diphosphate + Pantothenate (R02473, EC 6.3.2.1). Catalysed by pantoate--beta-alanine ligase: panC (RSc2387).
L-Aspartate => beta-Alanine. L-Aspartate <=> beta-Alanine + CO2 (R00489, EC 4.1.1.11). Catalysed by aspartate 1-decarboxylase: panD (RSc2731).
3-Aminopropanal => beta-Alanine. 3-Aminopropanal + NAD+ + H2O <=> beta-Alanine + NADH + H+ (R00904, EC 1.2.1.3). Catalysed by aldehyde dehydrogenase (NAD+): RSc2350.
4-Aminobutyraldehyde => 4-Aminobutanoate. 4-Aminobutyraldehyde + NAD+ + H2O <=> 4-Aminobutanoate + NADH + H+ (R02549, EC 1.2.1.3). Catalysed by aldehyde dehydrogenase (NAD+): RSc2350.
